Organism: Eutrema salsugineum
Source: EsalsugineumCyc enzyme list, placed on PMN pathways by enzyme name (computationally predicted pathway/genome database)

Steps:
1. violaxanthin => trans-neoxanthin (EC 5.3.99.9)
   enzyme: neoxanthin synthase, encoded by THHALV10019078M.G
2. trans-neoxanthin => 9'-cis-neoxanthin (EC 5.2.1)
   no enzyme is linked to this step in the database

Genes (1): THHALV10019078M.G

Pathway name: neoxanthin biosynthesis

Identifier: PWY-6809
Pathway class: C40 Carotenoid Biosynthesis
Linked pathways: violaxanthin -> violaxanthin, antheraxanthin and zeaxanthin interconversion
Expected taxonomic range: Viridiplantae
References: PMID 11029576, 11094161

Summary (from the reference record of this pathway):
Neoxanthin is an allenic xanthophyll recognized as the last product of carotenoid synthesis in green plants [PMID 11029576]. Neoxanthin is believed to play two key roles: i) it is a part of the light-harvesting complex (LHC) ii) it is a precursor to the plant growth hormone abscisic acid (ABA) [PMID 11094161]. Loss of neoxanthin in parasitic plants like Cuscuta, and its impact on LHC, is under investigations [PMID 14610095]. Neoxanthin synthase catalyzes the conversion of the di-epoxidated precursor violaxanthin into trans-neoxanthin. The enzyme has been isolated from Solanum tuberosum (potato) and Solanum lycopersicum (tomato)" [PMID 11029576].
